Pathway: Aminobenzoate degradation - Pseudarthrobacter sulfonivorans
KEGG pathway psul00627
Organism: Pseudarthrobacter sulfonivorans (Prokaryotes > Bacteria > Actinomycetota > Pseudarthrobacter)
Derived from the reference map by orthology, which does not show that the pathway is active here.
Class: Metabolism > Xenobiotics biodegradation and metabolism

Reactions
Anthranilate => Anthraniloyl-CoA. ATP + Anthranilate + CoA <=> AMP + Diphosphate + Anthraniloyl-CoA (R00982, EC 6.2.1.32). Catalysed by 2-aminobenzoate-CoA ligase: AU252_00120.
Anthraniloyl-CoA => 2-Amino-5-oxocyclohex-1-enecarbonyl-CoA. Anthraniloyl-CoA + Oxygen + 2 NADH + 2 H+ <=> 2-Amino-5-oxocyclohex-1-enecarbonyl-CoA + H2O + 2 NAD+ (R03998, EC 1.14.13.40). Catalysed by anthraniloyl-CoA monooxygenase: AU252_00125.
Anthraniloyl-CoA => 2-Amino-5-oxocyclohex-1-enecarbonyl-CoA. Anthraniloyl-CoA + Oxygen + 2 NADPH + 2 H+ <=> 2-Amino-5-oxocyclohex-1-enecarbonyl-CoA + H2O + 2 NADP+ (R03999, EC 1.14.13.40). Catalysed by anthraniloyl-CoA monooxygenase: AU252_00125.
Benzoyl phosphate => Benzoate. Benzoyl phosphate + H2O <=> Benzoate + Orthophosphate (R01421, EC 3.6.1.7). Catalysed by acylphosphatase: AU252_05720.
Phenol => Catechol. Phenol + Oxygen + NADPH + H+ <=> Catechol + NADP+ + H2O (R00815, EC 1.14.13.7). Catalysed by phenol 2-monooxygenase (NADPH): AU252_11900.
Crotonoyl-CoA => (S)-3-Hydroxybutanoyl-CoA. (S)-3-Hydroxybutanoyl-CoA <=> Crotonoyl-CoA + H2O (R03026, EC 4.2.1.17). Catalysed by enoyl-CoA hydratase: AU252_07800.
Benzamide => Benzoate. Benzamide + H2O <=> Benzoate + Ammonia (R05590, EC 3.5.1.4). Catalysed by amidase: AU252_09045.
